rutin biosynthesis

Organism: Zea mays CML69
Source: MaizeGDB_E2P2_CML69 E2P2 pathway table (computationally predicted pathway/genome database)

Reaction steps:
1. (+)-taxifolin + 2-oxoglutarate + dioxygen => quercetin + succinate + CO2 + H2O (EC 1.14.20.6; RXN-527)
   no enzyme is linked to this step in the database
2. quercetin + UDP-α-D-glucose => UDP + quercetin-3-O-β-D-glucoside + H+ (EC 2.4.1.91; RXN1F-462)
   enzyme: flavonol 3-O-glucosyltransferase, encoded by Zm00020ab058310, Zm00020ab058350, Zm00020ab068980, Zm00020ab071820, Zm00020ab071850, Zm00020ab071860, Zm00020ab077750, Zm00020ab098980, Zm00020ab099610, Zm00020ab201950, Zm00020ab243930, Zm00020ab249100, Zm00020ab251460, Zm00020ab336890, Zm00020ab391520, Zm00020ab391540, Zm00020ab405940, Zm00020ab439670
3. UDP-β-L-rhamnose + quercetin-3-O-β-D-glucoside => rutin + UDP + H+ (EC 2.4.1.159; RXN-8449)
   no enzyme is linked to this step in the database

Genes (18): Zm00020ab058310, Zm00020ab058350, Zm00020ab068980, Zm00020ab071820, Zm00020ab071850, Zm00020ab071860, Zm00020ab077750, Zm00020ab098980, Zm00020ab099610, Zm00020ab201950, Zm00020ab243930, Zm00020ab249100, Zm00020ab251460, Zm00020ab336890, Zm00020ab391520, Zm00020ab391540, Zm00020ab405940, Zm00020ab439670

Identifier: PWY-5390
Pathway class: Flavonol Biosynthesis
Expected taxonomic range: Magnoliopsida
Expected taxonomic range: Magnoliopsida
References: PMID 21411105, 3081917, 8693035, 9741300, 12098601, 12147730, 5423471, 13864833, 1898019, 14084592

Summary (from the reference record of this pathway):
General background: Rutin is a flavonol glucoside that is widespread in the plant kingdom, and has been especially found in the Polygonaceae family. Rutin has several interesting pharmacological properties (e.g. antioxidative activity) that have been exploited in human medicine and nutrition. Quercetin-3-rhamnoside and its rutinoside, i.e. rutin has been demonstrated to possess antimalarial activity [PMID 3081917]. Rutin was identified as one of the most active agents of an aqueous crude extract of Baccharis trimera that was shown to express strong anti-inflammatory and analgesic properties [PMID 8693035]. The inhibitory effect against non-enzymatic lipid peroxidation, deoxyribose degradation [PMID 9741300] and on lipopolysaccharide-induced NO production [PMID 12098601] emphasizes the biological relevance of rutin in the treatment of related human conditions. Rutin production in plants has been found to be increased under the influence of UV-B radiation. Ambient radiation was the most effective mean to elevate rutin content, especially in leaves, indicating a possible involvement into UV protection [PMID 12147730]. Rutin content in plants also seems to be influenced by the photoperiod as its was promoted under far red (FR) conditions with no obvious changes in the overall production of phenolics [PMID 5423471]. About the pathway: The first conversion in the pathway forming the immediate precursor for rutin, quercetin 3-O-glucoside (isoquercetin) is carried out by the flavonol 3-O-glucosyltransferase (compare quercetin glycoside biosynthesis (Arabidopsis)). The enzyme catalyzing the final step in the pathway, i.e. flavonol-3-O-glucoside L-rhamnosyltransferase has been partially purified from mung bean [PMID 13864833]. The enzyme catalyzes the transfer from UDP-L-rhamnose to quercetin 3-O-glucoside forming rutin. Although dTDP-rhamnose had been considered as the primary donor [PMID 13864833] it has been demonstrated that UDP-L-rhamnose is the native donor for the transfer of L-rhamnose [PMID 1898019] [PMID 14084592]. It had long been a pending question how exactly UDP-L-rhamnose was biosynthesized in plants. It is clear now that UDP-L-rhamnose can be catalyzed from UDP-D-glucose (see UDP-β-L-rhamnose biosynthesis) [PMID 1898019] [PMID 14084592] which is an ubiquitous activated nucleotide sugar readily available for metabolic processes in plants.
